Pathway: Arginine biosynthesis - Lacunisphaera limnophila
KEGG pathway obg00220
Organism: Lacunisphaera limnophila (Prokaryotes > Bacteria > Verrucomicrobiota > Lacunisphaera)
The steps and any description are KEGG's general ones. This genome's genes are matched to them by orthology.
Class: Metabolism > Amino acid metabolism

Ornithine biosynthesis, glutamate => ornithine (module M00028, complete in this genome)
1) L-Glutamate => N-Acetyl-L-glutamate. Acetyl-CoA + L-Glutamate <=> CoA + N-Acetyl-L-glutamate (R00259, EC 2.3.1.1). Catalysed by glutamate N-acetyltransferase / amino-acid N-acetyltransferase: argJ (Verru16b_00851); amino-acid N-acetyltransferase: argA (Verru16b_02885).
2) N-Acetyl-L-glutamate => N-Acetyl-L-glutamate 5-phosphate. ATP + N-Acetyl-L-glutamate <=> ADP + N-Acetyl-L-glutamate 5-phosphate (R02649, EC 2.7.2.8). Catalysed by acetylglutamate kinase: argB (Verru16b_00848).
3) N-Acetyl-L-glutamate 5-phosphate => N-Acetyl-L-glutamate 5-semialdehyde. N-Acetyl-L-glutamate 5-semialdehyde + Orthophosphate + NADP+ <=> N-Acetyl-L-glutamate 5-phosphate + NADPH + H+ (R03443, EC 1.2.1.38). Catalysed by N-acetyl-gamma-glutamyl-phosphate reductase: argC (Verru16b_00852).
4) N-Acetyl-L-glutamate 5-semialdehyde => N-Acetylornithine. N-Acetylornithine + 2-Oxoglutarate <=> N-Acetyl-L-glutamate 5-semialdehyde + L-Glutamate (R02283, EC 2.6.1.11). Catalysed by acetylornithine/N-succinyldiaminopimelate aminotransferase: argD (Verru16b_00847).
5) N-Acetylornithine <=> L-Ornithine. N-Acetylornithine + L-Glutamate <=> L-Ornithine + N-Acetyl-L-glutamate (R02282, EC 2.3.1.35). Catalysed by glutamate N-acetyltransferase / amino-acid N-acetyltransferase: argJ.

Arginine biosynthesis, ornithine => arginine (module M00844, complete in this genome)
1) Carbamoyl phosphate + L-Ornithine => L-Citrulline. Carbamoyl phosphate + L-Ornithine <=> Orthophosphate + L-Citrulline (R01398, EC 2.1.3.3). Catalysed by ornithine carbamoyltransferase: argF (Verru16b_00846).
2) L-Citrulline + L-Aspartate => N-(L-Arginino)succinate. ATP + L-Citrulline + L-Aspartate <=> AMP + Diphosphate + N-(L-Arginino)succinate (R01954, EC 6.3.4.5). Catalysed by argininosuccinate synthase: argG (Verru16b_00844).
3) N-(L-Arginino)succinate => L-Arginine + Fumarate. N-(L-Arginino)succinate <=> Fumarate + L-Arginine (R01086, EC 4.3.2.1). Catalysed by argininosuccinate lyase: argH1 (Verru16b_02745).

Further reactions
- Ammonia => L-Glutamine. ATP + L-Glutamate + Ammonia <=> ADP + Orthophosphate + L-Glutamine (R00253, EC 6.3.1.2). Catalysed by glutamine synthetase: glnII (Verru16b_02373).
- L-Glutamate <=> Ammonia. L-Glutamate + NAD+ + H2O <=> 2-Oxoglutarate + Ammonia + NADH + H+ (R00243, EC 1.4.1.3). Catalysed by glutamate dehydrogenase (NAD(P)+): gdhA (Verru16b_02584).
- L-Glutamate <=> Ammonia. L-Glutamate + NADP+ + H2O <=> 2-Oxoglutarate + Ammonia + NADPH + H+ (R00248, EC 1.4.1.3). Catalysed by glutamate dehydrogenase (NAD(P)+): gdhA.
- Urea => Ammonia + HCO3-. Urea + 2 H2O <=> HCO3- + 2 Ammonia (R13420, EC 3.5.1.5). Catalysed by urease subunit alpha: ureC (Verru16b_02335); urease subunit beta: ureB (Verru16b_02334); urease subunit gamma: ureA (Verru16b_02333).
- 2-Oxoglutarate => L-Glutamate. L-Aspartate + 2-Oxoglutarate <=> Oxaloacetate + L-Glutamate (R00355, EC 2.6.1.1). Catalysed by aspartate aminotransferase: Verru16b_03079.

Modules complete in this genome
- Ornithine biosynthesis, glutamate => ornithine (M00028)
- Arginine biosynthesis, ornithine => arginine (M00844)
